One subsystem of 2850322.3 (emmamglass/ProbioticsAndWomensHealth), a genome-scale metabolic model of Diplocloster modestus: 3 reactions and 2 genes.
The model file names no subsystems; reactions are grouped by the subsystem or pathway that their identifiers have in BiGG, VMH, KEGG or MetaCyc, so a group may be only a fragment of its pathway.
Identifiers like pnp:IJ22_14300 are KEGG genes, often of other species, which seem to stand in for this genome's matching genes.

reaction | equation | compartment | EC | gene rule | PMID
glutarate-semialdehyde:NAD+ oxidoreductase | 5-Oxopentanoate + H2O + NAD <=> Glutarate + NADH + 2 H+ | cytosol | 1.2.1.20 | pnp:IJ22_14300 | -
2,5-Diaminohexanoate:NAD+ oxidoreductase (deaminating) | 2,5-Diaminohexanoate + H2O + NAD <=> 2-Amino-5-oxohexanoate + NADH + NH3 + H+ | cytosol | 1.4.1.12 | awo:Awo_c34400 | -
2,5-Diaminohexanoate:NADP+ oxidoreductase (deaminating) | H2O + NADP + 2,5-Diaminohexanoate <=> NADPH + NH3 + H+ + 2-Amino-5-oxohexanoate | cytosol | 1.4.1.12 | awo:Awo_c34400 | -

Subsystem: Lysine degradation